Quorum sensing - Pseudodesulfovibrio aespoeensis
KEGG pathway das02024
Organism: Pseudodesulfovibrio aespoeensis (Prokaryotes > Bacteria > Thermodesulfobacteriota > Pseudodesulfovibrio)
Genes are placed on KEGG's reference pathway by orthology. The organism may not use every step.
Class: Cellular Processes > Cellular community - prokaryotes

Quorum sensing (QS) is a regulatory system that allows bacteria to share information about cell density and adjust gene expression accordingly. All QS bacteria produce and release chemical signal molecules called autoinducers (AIs) that increase in concentration as a function of cell density. The most commonly studied AIs belong to one of the following three categories: acylated homoserine lactones, also referred to as AI-1, used by Gram-negative bacteria; peptide signals, used by Gram-positive bacteria; and AI-2, used by both Gram-negative and Gram-positive bacteria. QS can be divided into at least 4 steps: production of AIs by the bacterial cell; release of AIs, either actively or passively, into the surrounding environment; recognition of AIs by specific receptors; and leading to changes in gene regulation once they exceed a threshold concentration. The processes controlled by QS include virulence, competence, conjugation, antibiotic production, motility, sporulation, and biofilm formation.

[Genes]
  Daes_0951: Anthranilate synthase [K01657; EC 4.1.3.27]
  Daes_0950: glutamine amidotransferase of anthranilate synthase [K01658; EC 4.1.3.27]
  Daes_0618: hypothetical protein [K20268]
  Daes_0155: Extracellular ligand-binding receptor [K01999]
  Daes_0731: hypothetical protein [K01999]
  Daes_1670: Extracellular ligand-binding receptor [K01999]
  Daes_2462: Extracellular ligand-binding receptor [K01999]
  Daes_2522: extracellular ligand-binding receptor [K01999]
  Daes_2849: Extracellular ligand-binding receptor [K01999]
  Daes_2973: Extracellular ligand-binding receptor [K01999]
  Daes_3024: Extracellular ligand-binding receptor [K01999]
  Daes_2461: inner-membrane translocator [K01997]
  Daes_2851: inner-membrane translocator [K01997]
  Daes_2974: inner-membrane translocator [K01997]
  Daes_3023: inner-membrane translocator [K01997]
  Daes_2460: inner-membrane translocator [K01998]
  Daes_2850: inner-membrane translocator [K01998]
  Daes_2975: inner-membrane translocator [K01998]
  Daes_3022: inner-membrane translocator [K01998]
  Daes_2459: ABC transporter related protein [K01995]
  Daes_2853: ABC transporter related protein [K01995]
  Daes_2976: ABC transporter related protein [K01995]
  Daes_3025: ABC transporter related protein [K01995]
  Daes_2458: ABC transporter related protein [K01996]
  Daes_2847: ABC transporter related protein [K01996]
  Daes_2977: ABC transporter related protein [K01996]
  Daes_3021: ABC transporter related protein [K01996]
  Daes_2654: AMP-dependent synthetase and ligase [K01897; EC 6.2.1.3]
  Daes_2852: AMP-dependent synthetase and ligase [K01897; EC 6.2.1.3]
  Daes_2972: AMP-dependent synthetase and ligase [K01897; EC 6.2.1.3]
  Daes_0975: cyclic nucleotide-binding protein [K10914]
  Daes_1090: cyclic nucleotide-binding protein [K10914]
  Daes_2579: cyclic nucleotide-binding protein [K10914]
  Daes_2813: riboflavin biosynthesis protein RibD [K11752; EC 3.5.4.26, 1.1.1.193]
  Daes_3092: protein of unknown function DUF606 [K09936]
  Daes_0290: extracellular solute-binding protein family 5 [K02035]
  Daes_2051: extracellular solute-binding protein family 5 [K02035]
  Daes_2073: extracellular solute-binding protein family 5 [K02035]
  Daes_0291: binding-protein-dependent transport systems inner membrane component [K02033]
  Daes_2052: binding-protein-dependent transport systems inner membrane component [K02033]
  Daes_2758: binding-protein-dependent transport systems inner membrane component [K02033]
  Daes_0292: binding-protein-dependent transport systems inner membrane component [K02034]
  Daes_2053: binding-protein-dependent transport systems inner membrane component [K02034]
  Daes_2757: binding-protein-dependent transport systems inner membrane component [K02034]
  Daes_0293: ABC transporter related protein [K02031]
  Daes_1759: oligopeptide/dipeptide ABC transporter, ATPase subunit [K02031]
  Daes_2054: oligopeptide/dipeptide ABC transporter, ATPase subunit [K02031]
  Daes_1760: oligopeptide/dipeptide ABC transporter, ATPase subunit [K02032]
  Daes_2055: oligopeptide/dipeptide ABC transporter, ATPase subunit [K02032]
  Daes_2573: membrane protein insertase, YidC/Oxa1 family [K03217]
  Daes_2266: preprotein translocase, SecE subunit [K03073]
  Daes_1556: preprotein translocase, SecG subunit [K03075]
  Daes_2234: preprotein translocase, SecY subunit [K03076]
  Daes_1529: preprotein translocase, YajC subunit [K03210]
  Daes_0794: preprotein translocase, SecA subunit [K03070; EC 7.4.2.8]
  Daes_1851: signal recognition particle-docking protein FtsY [K03110]
  Daes_0761: signal recognition particle protein [K03106; EC 3.6.5.4]
  Daes_0903: outer membrane adhesin like proteiin
  Daes_1101: response regulator receiver
